MapMan bin: Chromatin organisation > post-translational histone modification > histone methylation > lysine methylation > class-I histone methyltransferase activities > PRC2 histone methylation complex > VRN/FIS/EMF core subcomplexes > component FIE
Species: Manihot esculenta
Database: MapMan bin assignment (MapMan store resource 540)
Identifier: 12.3.1.1.2.1.1.2
Parent bin: Chromatin organisation > post-translational histone modification > histone methylation > lysine methylation > class-I histone methyltransferase activities > PRC2 histone methylation complex > VRN/FIS/EMF core subcomplexes

Genes assigned to this bin (1):
- LOC110600697 (polycomb group protein FIE1)
